Biosynthesis of vancomycin group antibiotics in Entamoeba dispar (strain ATCC PRA-260 / SAW760)
Subsystem of Path2Models BMID000000140639, a genome-scale metabolic model of Entamoeba dispar (strain ATCC PRA-260 / SAW760). It holds 1 reaction and 2 genes.
The model assigns no subsystems; reactions are grouped by the KEGG pathway of their KEGG reaction, so a group may be only a fragment of its pathway. Arrows are two-way because the pipeline did not curate directions.

- H2O + dTDP-4-dehydro-6-deoxy-alpha-D-glucose <-> dTDP-alpha-D-glucose in the intracellular. dTDPglucose 4,6-hydro-lyase (EC 4.2.1.46), encoded by EDI_018420 or EDI_106640.

Genes: EDI_018420, EDI_106640